Organism: Asparagus officinalis
Source: MapMan bin assignment (PLAZA 5.0)

Biosynthesis (5):
evm.TU.AsparagusV1_01.2327.V1.1, evm.TU.AsparagusV1_03.2424.V1.1, evm.TU.AsparagusV1_03.2646.V1.1, evm.TU.AsparagusV1_03.2998.V1.1, evm.TU.AsparagusV1_08.2101.V1.1

Perception and signal transduction (20):
evm.TU.AsparagusV1_01.2180.V1.1, evm.TU.AsparagusV1_01.1948.V1.1, evm.TU.AsparagusV1_08.2239.V1.1, evm.TU.AsparagusV1_05.1187.V1.1, evm.TU.AsparagusV1_01.1560.V1.1, evm.TU.AsparagusV1_07.3495.V1.1, evm.TU.AsparagusV1_06.1282.V1.1, evm.TU.AsparagusV1_01.886.V1.1, evm.TU.AsparagusV1_03.1255.V1.1, evm.TU.AsparagusV1_03.1728.V1.1, evm.TU.AsparagusV1_06.1854.V1.1, evm.TU.AsparagusV1_04.2405.V1.1, evm.TU.AsparagusV1_08.3602.V1.1, evm.TU.AsparagusV1_02.2029.V1.1, evm.TU.AsparagusV1_08.2276.V1.1, evm.TU.AsparagusV1_07.2249.V1.1, evm.TU.AsparagusV1_01.2219.V1.1, evm.TU.AsparagusV1_08.1196.V1.1, evm.TU.AsparagusV1_05.1871.V1.1, evm.TU.AsparagusV1_08.577.V1.1

Conjugation and degradation (1):
evm.TU.AsparagusV1_03.3076.V1.1

MapMan bin: Phytohormone action > brassinosteroid
Identifier: 11.3
Parent bin: Phytohormone action
Child terms with annotated genes: Phytohormone action > brassinosteroid > biosynthesis (5); Phytohormone action > brassinosteroid > perception and signal transduction (20); Phytohormone action > brassinosteroid > conjugation and degradation (1)
